Pathway: Biosynthesis of various plant secondary metabolites - Bacteroides stercoris
KEGG pathway bste00999
Organism: Bacteroides stercoris (Prokaryotes > Bacteria > Bacteroidota > Bacteroides)
Projected from a reference pathway through KEGG orthologs, so not all of it need apply to this organism.
Class: Metabolism > Biosynthesis of other secondary metabolites

[Reactions]
  L-Methionine => S-Adenosyl-L-methionine. Orthophosphate + Diphosphate + S-Adenosyl-L-methionine <=> ATP + L-Methionine + H2O (R00177, EC 2.5.1.6). Catalysed by S-adenosylmethionine synthetase: metK (K6V31_10610).
  cis-beta-D-Glucosyl-2-hydroxycinnamate => cis-2-Hydroxycinnamate. cis-beta-D-Glucosyl-2-hydroxycinnamate + H2O <=> cis-2-Hydroxycinnamate + D-Glucose (R04998, EC 3.2.1.21). Catalysed by beta-glucosidase: K6V31_07075, bglX (K6V31_07085), K6V31_08805, K6V31_09140, bglX (K6V31_11085), bglX (K6V31_11730), K6V31_14405, K6V31_15165, K6V31_15730.
